Xylan degradation in Marinimicrobium koreense

Class: Glycan degradation. Proteins placed by automatic annotation (unreviewed entries).

Other members. Genes: EDC38_0349 (A0A3N1NWA8), EDC38_1706 (A0A3N1NY07)
